AGORA2 Paeniclostridium sordellii W3026, a genome-scale metabolic model of Paeniclostridium sordellii W3026: subsystems with one or two reactions
Reactions are grouped by the subsystem they have in other AGORA2 strains.

1. 3-oxoadipyl-CoA thiolase, EC 2.3.1.174
   CoA + 3-Oxoadipyl-CoA → Acetyl-CoA + Succinyl-CoA  (cytoplasm)
Subsystem: Benzoate degradation

1. 5 carboxy 2 oxohept 3 enedioate decarboxylation, EC 4.1.1.68
   5-Carboxy-2-oxohept-3-enedioate + H+ → 2-Hydroxyhepta-2-4-dienedioate + CO2  (cytoplasm)
   Genes: Paeniclostridium_sordellii_W3026__.RAST.CDS.216
2. Tyrosine Transaminase, EC 2.6.1.1, 2.6.1.5, 2.6.1.57, 2.6.1.9
   2-Oxoglutarate + L-tyrosine ⇌ 3-(4-hydroxyphenyl)pyruvate + L-glutamate  (cytoplasm)
   Genes: Paeniclostridium_sordellii_W3026__.RAST.CDS.2747 or Paeniclostridium_sordellii_W3026__.RAST.CDS.3058 or Paeniclostridium_sordellii_W3026__.RAST.CDS.2719 or Paeniclostridium_sordellii_W3026__.RAST.CDS.2083 or Paeniclostridium_sordellii_W3026__.RAST.CDS.843 or Paeniclostridium_sordellii_W3026__.RAST.CDS.2326 or Paeniclostridium_sordellii_W3026__.RAST.CDS.114 or Paeniclostridium_sordellii_W3026__.RAST.CDS.72 or Paeniclostridium_sordellii_W3026__.RAST.CDS.2479 or Paeniclostridium_sordellii_W3026__.RAST.CDS.2326
Subsystem: Tyrosine metabolism

1. Acetyl Coenzyme A C-Acetyltransferase, EC 2.3.1.9
   2 Acetyl-CoA ⇌ Acetoacetyl-CoA + CoA  (cytoplasm)
2. Tryptophanase (L-tryptophan) irreversible
   H2O + L-tryptophan → Indole + Ammonium + Pyruvate  (cytoplasm)
   Genes: Paeniclostridium_sordellii_W3026__.RAST.CDS.2017
Subsystem: Tryptophan metabolism

1. Acetyl Coenzyme A Acp Transacylase, EC 2.3.1.38
   acyl carrier protein + Acetyl-CoA ⇌ Acetyl-ACP + CoA  (cytoplasm)
   Genes: Paeniclostridium_sordellii_W3026__.RAST.CDS.2254 and Paeniclostridium_sordellii_W3026__.RAST.CDS.2249
2. Malonyl Coenzyme A-Acp Transacylase, EC 2.3.1.85
   acyl carrier protein + Malonyl-CoA ⇌ CoA + Malonyl-[acyl-carrier protein]  (cytoplasm)
   Genes: Paeniclostridium_sordellii_W3026__.RAST.CDS.2251
Subsystem: Fatty acid oxidation

1. Sulfite reductase (ferredoxin), EC 1.8.7.1
   3 Oxidized ferredoxin + 3 H2O + Hydrogen sulfide ⇌ 3 Reduced ferredoxin + 2 H+ + Sulfite  (cytoplasm)
   Genes: Paeniclostridium_sordellii_W3026__.RAST.CDS.938
2. Thioredoxin reductase (EC 1.8.1.9)
   H+ + NADPH + Oxidized thioredoxin ⇌ NADP+ + Reduced thioredoxin  (cytoplasm)
   Genes: Paeniclostridium_sordellii_W3026__.RAST.CDS.2952 or Paeniclostridium_sordellii_W3026__.RAST.CDS.1350 or Paeniclostridium_sordellii_W3026__.RAST.CDS.2354
Subsystem: Sulfur metabolism

1. glutamyl-tRNA reductase, EC 1.2.1.70
   L-Glutamyl-tRNA(Glu) + H+ + NADPH → L-Glutamate 1-semialdehyde + NADP+ + tRNA (Glu)  (cytoplasm)
   Genes: Paeniclostridium_sordellii_W3026__.RAST.CDS.1283
2. Glutamyl-tRNA synthetase, EC 6.1.1.17
   ATP + L-glutamate + tRNA (Glu) → AMP + L-Glutamyl-tRNA(Glu) + Diphosphate  (cytoplasm)
   Genes: Paeniclostridium_sordellii_W3026__.RAST.CDS.1268
Subsystem: tRNA Charging

1. GTP Cyclohydrolase I, EC 3.5.4.16
   GTP + H2O → 7,8-dihydroneopterin 3-triphosphate(4-) + Formate + H+  (cytoplasm)
   Genes: Paeniclostridium_sordellii_W3026__.RAST.CDS.1498
Subsystem: Tetrahydrobiopterin metabolism

1. Carboxylic Acid Dissociation, EC 4.2.1.1
   CO2 + H2O ⇌ H+ + Bicarbonate  (cytoplasm)
   Genes: Paeniclostridium_sordellii_W3026__.RAST.CDS.3429
Subsystem: Miscellaneous

1. Spore photoproduct lyase (EC 4.1.99.-)
   2-Methylnaphthalene + Fumarate → Naphthyl-2-methyl-succinic acid  (cytoplasm)
   Genes: Paeniclostridium_sordellii_W3026__.RAST.CDS.1749
Subsystem: Naphthalene degradation

1. Oxaloacetate Decarboxylase, EC 1.1.1.38, 1.1.1.40, 4.1.1.-, 4.1.1.3
   H+ + Oxaloacetate → CO2 + Pyruvate  (cytoplasm)
   Genes: Paeniclostridium_sordellii_W3026__.RAST.CDS.2962 or Paeniclostridium_sordellii_W3026__.RAST.CDS.1543 or Paeniclostridium_sordellii_W3026__.RAST.CDS.2959
Subsystem: Unassigned

1. Inorganic Diphosphatase, EC 3.6.1.1
   H2O + Diphosphate → H+ + 2 phosphate  (cytoplasm)
   Genes: Paeniclostridium_sordellii_W3026__.RAST.CDS.3263
Subsystem: Oxidative phosphorylation

1. RE1944, EC 2.3.1.65
   ATP + Lipoate ⇌ lipoyl-AMP(1-) + Diphosphate  (cytoplasm)
   Genes: Paeniclostridium_sordellii_W3026__.RAST.CDS.3173
Subsystem: Lipoate metabolism

1. Isochorismate pyruvate-lyase (salicylate-forming), EC 4.1.99.-
   Isochorismate → Pyruvate + Salicylic acid, o-Hydroxybenzoic acid  (cytoplasm)
   Genes: Paeniclostridium_sordellii_W3026__.RAST.CDS.1749
Subsystem: Biosynthesis of siderophore group nonribosomal peptides

1. Selenophosphate Synthase, EC 2.7.9.3
   ATP + H2O + Selenide → AMP + phosphate + Selenophosphate  (cytoplasm)
   Genes: Paeniclostridium_sordellii_W3026__.RAST.CDS.2535
Subsystem: Selenoamino acid metabolism

1. Superoxide Dismutase, EC 1.15.1.1
   2 H+ + 2 superoxide → Hydrogen peroxide + O2  (cytoplasm)
   Genes: Paeniclostridium_sordellii_W3026__.RAST.CDS.1071 or Paeniclostridium_sordellii_W3026__.RAST.CDS.1039
2. hydrogen peroxide reductase (thioredoxin), EC 1.11.1.7
   Hydrogen peroxide + Reduced thioredoxin → 2 H2O + Oxidized thioredoxin  (cytoplasm)
   Genes: Paeniclostridium_sordellii_W3026__.RAST.CDS.2953 or Paeniclostridium_sordellii_W3026__.RAST.CDS.2355 or Paeniclostridium_sordellii_W3026__.RAST.CDS.1349
Subsystem: ROS detoxification

1. Peptide-methionine thioredoxin-disulfide S-oxidoreductase
   H2O + Peptide-L-methionine + Oxidized thioredoxin ⇌ Peptide-L-methionine (R)-S-oxide + Reduced thioredoxin  (cytoplasm)
   Genes: Paeniclostridium_sordellii_W3026__.RAST.CDS.3421
Subsystem: Others